One subsystem of EMBL GEMs Spongiibacterium flavum DSM 22638, a genome-scale metabolic model of Spongiibacterium flavum DSM 22638: 9 reactions and 12 genes.
The model file names no subsystems; reactions are grouped by the subsystem or pathway that their identifiers have in BiGG, VMH, KEGG or MetaCyc, so a group may be only a fragment of its pathway.

reaction | equation | compartment | EC | gene rule | PMID
Glucose dehydrogenase (ubiquinone-8 as acceptor) | Ubiquinone-8 [cytosol] + D-Glucose [extracellular space] + H2O [extracellular space] → Ubiquinol-8 [cytosol] + D-Gluconate [extracellular space] + H+ [extracellular space] | several | - | WP_073178150.1 | -
Glucose dehydrogenase (ubiquinone-8 as acceptor) (periplasm) | Ubiquinone-8 [cytosol] + D-Glucose [periplasm] + H2O [periplasm] → Ubiquinol-8 [cytosol] + D-Gluconate [periplasm] + H+ [periplasm] | several | - | WP_073176117.1 or WP_073178150.1 | -
L-Lactate dehydrogenase (ubiquinone) | L-Lactate + Ubiquinone-8 → Pyruvate + Ubiquinol-8 | cytosol | 1.1.2.3 | WP_073179738.1 | -
L-Lactate dehydrogenase (menaquinone) | L-Lactate + Menaquinone 8 → Menaquinol 8 + Pyruvate | cytosol | 1.1.2.3 | WP_073179738.1 | -
NADH dehydrogenase (menaquinone-8 & 0 protons) | H+ + Menaquinone 8 + NADH → Menaquinol 8 + NAD+ | cytosol | - | WP_073181295.1 | -
NADH dehydrogenase (ubiquinone-8 ) | H+ + NADH + Ubiquinone-8 → NAD+ + Ubiquinol-8 | cytosol | - | WP_073181295.1 | -
NADH dehydrogenase (demethylmenaquinone-8 & 0 protons) | 2-Demethylmenaquinone 8 + H+ + NADH → 2-Demethylmenaquinol 8 + NAD+ | cytosol | - | WP_073181295.1 | -
QRr | H+ + NADPH + Ubiquinone → NADP+ + Ubiquinol | cytosol | - | WP_073176761.1 | -
Thioredoxin reductase (NADPH) | H+ + NADPH + Oxidized thioredoxin → NADP+ + Reduced thioredoxin | cytosol | 1.8.1.9 | WP_036382448.1 or WP_073176172.1 or WP_073176545.1 or WP_073177915.1 or WP_073180548.1 or WP_084732570.1 or (WP_036382448.1 and WP_073176172.1) or (WP_073176172.1 and WP_073179395.1) | -

Genes: WP_073178150.1, WP_073176117.1, WP_073179738.1, WP_073181295.1, WP_073176761.1, WP_036382448.1, WP_073176172.1, WP_073176545.1, WP_073177915.1, WP_073180548.1, WP_084732570.1, WP_073179395.1

Subsystem: Oxidative Phosphorylation